Escherichia coli O157:H7 FWSEC0004

Carbohydrate-active enzymes of this genome, by CAZy family (locus or protein name [GenBank protein]).
Taxonomy ID: 83334
Lineage: cellular organisms; Bacteria; Pseudomonadati; Pseudomonadota; Gammaproteobacteria; Enterobacterales; Enterobacteriaceae; Escherichia; Escherichia coli
Glycoside Hydrolases (GH) in 53 proteins; GlycosylTransferases (GT) in 46 proteins; Carbohydrate Esterases (CE) in 6 proteins; Carbohydrate-Binding Modules (CBM) in 8 proteins

GH1
  CAM50_0004780 [QCH81231.1]
  CAM50_0005835 [QCH85488.1]
GH2
  CAM50_0003750 [QCH81056.1]
  CAM50_0022705 [QCH84389.1]
GH3
  CAM50_0016815 [QCH83357.1]
  CAM50_0008910 (BglX) [QCH81981.1]
GH4
  CAM50_0012020 [QCH82513.1]
  CAM50_0000080 [QCH80386.1]
  CAM50_0026275 [QCH85029.1]
GH8
  CAM50_0001235 [QCH80596.1]
GH13
  CAM50_0013595 (fragment) [QCH82790.1]
  CAM50_0010810 [QCH82300.1]
  CAM50_0000975 [QCH80550.1]
  CAM50_0013600 (fragment) [QCH82791.1]
  CAM50_0025605 (TreC) [QCH84909.1]
GH23
  CAM50_0015745 [QCH83164.1]
  CAM50_0004410 [QCH81163.1]
  CAM50_0006680 [QCH81568.1]
  CAM50_0024880 [QCH84782.1]
GH23+CBM50+CBM50
  CAM50_0023685 [QCH84562.1]
GH24
  CAM50_0009185 [QCH82032.1]
  CAM50_0016560 [QCH83311.1]
  CAM50_0013045 [QCH82695.1]
  CAM50_0010415 [QCH82232.1]
  CAM50_0006265 (fragment) [QCH81498.1]
  CAM50_0020320 [QCH83969.1]
  CAM50_0018250 [QCH83599.1]
  CAM50_0018860 [QCH83709.1]
  CAM50_0014010 [QCH82862.1]
  CAM50_0015190 [QCH83074.1]
GH25
  CAM50_0009495 [QCH82085.1]
GH31
  CAM50_0000540 [QCH80468.1]
  CAM50_0027685 [QCH85281.1]
GH32
  CAM50_0007670 [QCH81749.1]
GH37
  CAM50_0001305 [QCH80607.1]
GH63
  CAM50_0003730 [QCH81052.1]
GH65
  CAM50_0013635 [QCH82797.1]
GH73
  CAM50_0016950 (FlgJ) [QCH83384.1]
GH77
  CAM50_0002065 [QCH80753.1]
GH102
  CAM50_0005335 [QCH81328.1]
GH103
  CAM50_0005910 [QCH81435.1]
GH104
  CAM50_0016095 [QCH83226.1]
GH127
  CAM50_0000945 [QCH80544.1]
GH186
  CAM50_0017115 [QCH85589.1]
  CAM50_0014860 [QCH83012.1]
GHnc
  CAM50_0000980 [QCH80551.1]
  CAM50_0000320 [QCH80429.1]
  CAM50_0005110 [QCH81289.1]
  CAM50_0016870 (YceG) [QCH83368.1]
GT1
  CAM50_0017405 [QCH83458.1]
GT2
  CAM50_0009805 [QCH82143.1]
  CAM50_0008215 [QCH81852.1]
  CAM50_0000740 [QCH80506.1]
  CAM50_0001685 [QCH80678.1]
  CAM50_0009710 (WcaA) [QCH82124.1]
  CAM50_0009730 (WcaE) [QCH82128.1]
  CAM50_0009815 [QCH82145.1]
  CAM50_0001225 [QCH80594.1]
  CAM50_0017940 (PgaC) [QCH83544.1]
  CAM50_0017110 [QCH83414.1]
GT4
  CAM50_0009755 (WcaI) [QCH82133.1]
  CAM50_0009830 [QCH82147.1]
  CAM50_0000700 [QCH80498.1]
  CAM50_0009785 (WcaL) [QCH82139.1]
  CAM50_0000675 [QCH80493.1]
  CAM50_0028745 [QCH85702.1]
GT5
  CAM50_0001985 [QCH80737.1]
GT8
  CAM50_0000695 [QCH80497.1]
  CAM50_0000685 [QCH80495.1]
GT9
  CAM50_0000670 (RfaQ) [QCH80492.1]
  CAM50_0000710 (RfaC) [QCH80500.1]
  CAM50_0000715 (RfaF) [QCH80501.1]
GT19
  CAM50_0023835 [QCH84584.1]
GT20
  CAM50_0011130 [QCH82351.1]
GT26
  CAM50_0028135 [QCH85355.1]
GT28
  CAM50_0024330 (MurG) [QCH84681.1]
GT30
  CAM50_0000665 [QCH80491.1]
GT35
  CAM50_0001990 [QCH80738.1]
  CAM50_0002060 [QCH80752.1]
GT44
  CAM50_0004285 (fragment) [QCH81148.1]
  CAM50_0004290 [QCH81149.1]
  CAM50_0029165 [QCH85764.1]
GT51
  CAM50_0003055 [QCH80932.1]
  CAM50_0006880 [QCH81608.1]
  CAM50_0002185 [QCH80775.1]
  CAM50_0024010 [QCH84618.1]
GT56
  CAM50_0028145 [QCH85357.1]
GT83
  CAM50_0008200 [QCH81849.1]
GT119
  CAM50_0021190 (RodA) [QCH84112.1]
  CAM50_0024335 [QCH84682.1]
GT120
  CAM50_0028140 [QCH85356.1]
GT121
  CAM50_0000705 (RfaL) [QCH80499.1]
GTnc
  CAM50_0009720 (WcaC) [QCH82126.1]
  CAM50_0020190 [QCH83947.1]
  CAM50_0004305 [QCH81151.1]
CE4+GH153
  CAM50_0017935 (PgaB) [QCH83543.1]
CE8
  CAM50_0020440 [QCH83987.1]
CE9
  CAM50_0003435 (NagA) [QCH81001.1]
  CAM50_0020990 [QCH84084.1]
CE11
  CAM50_0024300 [QCH84675.1]
CEnc
  CAM50_0025345 [QCH84865.1]
CBM34+GH13
  CAM50_0022390 [QCH84333.1]
CBM48+GH13
  CAM50_0001975 [QCH80735.1]
  CAM50_0001970 [QCH80734.1]
CBM50
  CAM50_0005715 (NlpD) [QCH81401.1]
  CAM50_0006105 (LysM) [QCH81469.1]
  CAM50_0004970 [QCH81266.1]
  CAM50_0011330 (MepM) [QCH82388.1]